A0A8I5ZQ79
Organism: Rattus norvegicus (translated from human by orthology)
Evidence: text mining, prediction, high-throughput screens or automatic expansion of pathway diagrams; not curated as such by hand
Identifier: A0A8I5ZQ79

Text-mined or predicted regulation:
- Ddit3 induces transcription of A0A8I5ZQ79 [ExTRI; PMID 15994939, 17493934, 18281494, 18794136, 18852146, 18974136, 19037087, 19074830, 21044953, 22004570, 22065586, 24276615]
- Sp1 (Transcription factor Sp1) induces transcription of A0A8I5ZQ79 [ENCODE-distal, ExTRI; PMID 14561739, 15142888, 18097593, 20515942]
- Tp53 (Cellular tumor antigen p53) induces transcription of A0A8I5ZQ79 [ExTRI; PMID 11382926, 15289308, 15964798, 16230375]
- Myc (Myc proto-oncogene protein) induces transcription of A0A8I5ZQ79 [ExTRI; PMID 17881904, 18544564]
- Nr1i2 (Nuclear receptor subfamily 1 group I member 2) induces transcription of A0A8I5ZQ79 [ExTRI; PMID 11297522, 20371638]
- Rara induces transcription of A0A8I5ZQ79 [ExTRI; PMID 10766818, 20724538]
- Rela induces transcription of A0A8I5ZQ79 [ExTRI; PMID 15964798, 18421578]
- A0A8I6AMA1 induces transcription of A0A8I5ZQ79 [ExTRI; PMID 15632181]
- A6JDX4 induces transcription of A0A8I5ZQ79 [ExTRI; PMID 22065586]
- A6K9B6 induces transcription of A0A8I5ZQ79 [ExTRI; PMID 20562908]
- Atf3 (Cyclic AMP-dependent transcription factor ATF-3) induces transcription of A0A8I5ZQ79 [ExTRI; PMID 21927023]
- Atf4 (Cyclic AMP-dependent transcription factor ATF-4) induces transcription of A0A8I5ZQ79 [ExTRI; PMID 21044953]
- Dnmt3a (DNA (cytosine-5)-methyltransferase 3A) induces transcription of A0A8I5ZQ79 [ExTRI; PMID 25232375]
- Ehf induces transcription of A0A8I5ZQ79 [ExTRI; PMID 17027647]
- Epas1 induces transcription of A0A8I5ZQ79 [ExTRI; PMID 18544564]
- Jun (Transcription factor Jun) induces transcription of A0A8I5ZQ79 [ExTRI; PMID 22065586]
- Nr1h3 induces transcription of A0A8I5ZQ79 [ExTRI; PMID 21646728]
- Nr1h4 induces transcription of A0A8I5ZQ79 [ExTRI; PMID 20956002]
- Nr1i3 (Nuclear receptor subfamily 1 group I member 3) induces transcription of A0A8I5ZQ79 [ExTRI; PMID 17595319]
- Nr2c1 (Nuclear receptor subfamily 2 group C member 1) induces transcription of A0A8I5ZQ79 [ExTRI; PMID 10766818]
- Nr2c2 induces transcription of A0A8I5ZQ79 [ExTRI; PMID 19859911]
- Rel induces transcription of A0A8I5ZQ79 [ExTRI; PMID 11350953]
- Thra (Thyroid hormone receptor alpha) induces transcription of A0A8I5ZQ79 [ExTRI; PMID 8299553]
- Transcription factors without a cited paper, each regulates transcription of A0A8I5ZQ79: A0A8I5ZMQ8 [ENCODE-distal, PAZAR, DoRothEA confidence D]; A6JIQ4, Batf, Bcl11a, Chd2, Ebf1, Ep300, Mef2a, Nfkb1, Pax5, Rad21, Smc3, Spi1, Usf2, Yy1, Zeb1 [ENCODE-distal]; Fos, Tal1 [PAZAR, DoRothEA confidence D]; Taf1, Tbp [ENCODE-distal, ENCODE-proximal]